A KEGG organism pathway
Organism: Alexandromys fortis (reed vole) (Eukaryotes > Animals > Mammals > Rodents)
Derived from the reference map by orthology, which does not show that the pathway is active here.

Interactions and regulation (reference wiring, genes placed by orthology)
* Wnt1 group (Wnt1, Wnt2, Wnt2b, Wnt3, Wnt3a, Wnt4, Wnt5b, Wnt5a, Wnt6, Wnt7b, Wnt7a, Wnt8a, Wnt8b, Wnt9b, Wnt9a, Wnt10a, Wnt10b, Wnt11, Wnt16) activates Fzd1 group (Fzd1, Fzd7, Fzd2, Fzd3, Fzd4, Fzd8, Fzd5, Fzd6, Fzd9, Fzd10).
* Fzd1 group activates Dvl1/Dvl3/Dvl2.
* Dvl1/Dvl3/Dvl2 inhibits Gsk3b.
* The complex of Gsk3b + Axin1/Axin2 + Apc2/Apc inhibits Ctnnb1.
* The complex of Pard6b/Pard6a/Pard6g + Prkci/Prkcz + Cdc42 + Pard3 binds Magi1.
* Ube3a inhibits the complex of Crb3 + Patj + Pals1, Magi1 and the complex of Scrib + Dlg1/Dlg2/Dlg3 + Llgl2/Llgl1.
* Tlr3 activates Ticam1.
* Ticam1 activates Traf3.
* Traf3 activates the complex of Ikbke + Tbk1.
* The complex of Ikbke + Tbk1 activates Irf3.
* Irf3 induces expression of Ifnb1.
* Ube3a activates Ctnnb1.
* Ctnnb1 binds Tert/126501204 [TERT].
* Tert/126501204 [TERT] binds Tcf7/Tcf7l1/Tcf7l2.
* Crebbp/126492110 [EP300] activates Tp53.
* Tada3 activates Tp53.
* Vwf group (Vwf, Thbs1, Thbs3, Comp, Thbs2, Thbs4, Fn1, Col1a2, Col1a1, Col2a1, Col4a5, Col4a6, Col4a2, Col4a1, Col4a3, Col4a4, Col6a2, Col6a6, Col6a5, Col6a1, Col6a3, Col9a1, Col9a3, Col9a2, Lama2, Lama1, Lama5, Lama3, Lama4, Lamb1, Lamb2, Lamb3, Lamc1, Lamc2, Lamc3, Chad, Reln, Spp1, Vtn, Tnc, Tnxb, Tnr, Tnn, Ibsp, 126499892 [COL6A]) activates the complex of Itga1 group (Itga1, Itga2, Itga2b, Itga3, Itga4, Itga5, Itga6, Itga7, Itga8, Itga9, Itga10, Itga11, Itgav) + Itgb1 group (Itgb1, Itgb3, Itgb4, Itgb5, Itgb6, Itgb7, Itgb8) + Ptk2.
* Tnf activates Tnfrsf1a.
* Faslg activates Fas.
* Fas activates Fadd/126505976 [FADD].
* Fadd/126505976 [FADD] activates Casp8.
* Casp8 activates Casp3/126495899 [CASP3].
* Tradd activates Fadd/126505976 [FADD].
* Ptk2 activates Pxn.
* Ube3a inhibits the complex of Tsc1 + Tsc2 by phosphorylation.
* The complex of Tsc1 + Tsc2 inhibits Rheb.
* Rheb activates Mtor.
* Mtor activates Rps6kb1/Rps6kb2 by phosphorylation.
* Mtor inhibits Eif4ebp1/126494804 [EIF4EBP1] by phosphorylation.
* Ppp2cb group (Ppp2cb, Ppp2ca, Ppp2r1b, Ppp2r2a, Ppp2r2d, Ppp2r2c, Ppp2r2b, Ppp2r3b, Ppp2r3c, Ppp2r3a, Ppp2r5d, Ppp2r5b, Ppp2r5a, Ppp2r5e, Ppp2r5c, 126494768 [PPP2R1], 126503888 [PPP2R2]) inhibits Akt2/Akt3/Akt1.
* Akt2/Akt3/Akt1 inhibits the complex of Tsc1 + Tsc2 and Foxo1.
* Akt2/Akt3/Akt1 inhibits Bad and Gsk3b by phosphorylation.
* Akt2/Akt3/Akt1 activates Ikbkg/Chuk/Ikbkb and Mdm2 by phosphorylation.
* Akt2/Akt3/Akt1 indirectly activates Vegfa.
* Ikbkg/Chuk/Ikbkb indirectly activates Nfkb1/Rela.
* Gsk3b inhibits Ccnd1 by phosphorylation.
* Foxo1 induces expression of Cdkn1b and Cdkn1a.
* Cdkn1a inhibits the complex of Cdk2 + Ccne1/Ccne2.
* The complex of Cdk2 + Ccne1/Ccne2 activates Rbl1/Rbl2.
* Rbl1/Rbl2 dissociates from E2f1.
* E2f1 induces expression of Ccne1/Ccne2.
* Cdkn1b inhibits the complex of Cdk4/Cdk6 + Ccnd1/Ccnd2/Ccnd3 and the complex of Cdk2 + Ccne1/Ccne2.
* The complex of Cdk4/Cdk6 + Ccnd1/Ccnd2/Ccnd3 activates Rbl1/Rbl2.
* Mdm2 inhibits Tp53.
* Ube3a inhibits Tp53.
* Tp53 induces expression of Cdkn1b and Cdkn1a.
* Psmc1 activates Rbl1/Rbl2.
* Pdgfrb activates Pik3ca group (Pik3ca, Pik3cb, Pik3cd, Pik3r2, Pik3r3, Pik3r1) and Grb2.
* Pik3ca group activates Phosphatidylinositol-3,4,5-trisphosphate.
* Phosphatidylinositol-3,4,5-trisphosphate activates Akt2/Akt3/Akt1.
* Grb2 activates Sos2/Sos1.
* Sos2/Sos1 activates Hras/Kras/Nras.
* Hras/Kras/Nras activates Raf1.
* Raf1 activates Map2k1/Map2k2 by phosphorylation.
* Map2k1/Map2k2 activates Mapk1/Mapk3 by phosphorylation.
* Egf activates Egfr.
* Egfr activates Grb2.
* Egfr induces expression of Ptgs2.
* Egfr indirectly activates Pik3ca group.
* Ptgs2 activates Prostaglandin E2.
* Atp6v1a group (Atp6v1a, Atp6v1b2, Atp6v1b1, Atp6v1c2, Atp6v1c1, Atp6v1d, Atp6v1e2, Atp6v1e1, Atp6v1f, Atp6v1g1, Atp6v1g2, Atp6v1g3, Atp6v1h, Tcirg1, Atp6v0a2, Atp6v0a4, Atp6v0a1, Atp6v0d1, Atp6v0d2, Atp6v0e2, Atp6v0e1, Atp6v0c, Atp6v0b, Atp6ap1, 126512998 [ATPeV1F]) inhibits Egfr.
* Ube3a inhibits Nfx1.
* Nfx1 represses expression of Tert/126501204 [TERT].
* The complex of Hdac2/Hdac1/126513557 [HDAC1_2] + Chd4 inhibits Irf1.
* Irf1 induces expression of Ifnb1.
* Prostaglandin E2 activates Ptger4.
* Ptger4 activates 126508019 [GNAS]/126508023 [GNAS].
* 126508019 [GNAS]/126508023 [GNAS] indirectly activates 3',5'-Cyclic AMP.
* 3',5'-Cyclic AMP activates Prkaca/Prkacb/126512697 [PKA].
* Prkaca/Prkacb/126512697 [PKA] activates Creb1 group (Creb1, Creb3l4, Creb3l3, Creb3l1, Creb3l2, Creb3, Creb5).
* Prkaca/Prkacb/126512697 [PKA] inhibits Bax by phosphorylation.
* Creb1 group induces expression of Ptger4.
* Ifnb1 group (Ifnb1, 126510709 [IFNA], 126510710 [IFNA], 126510711 [IFNA], 126510712 [IFNA], 126510718 [IFNA], 126510725 [IFNA], 126510729 [IFNA], 126510739 [IFNA], 126510740 [IFNA]) activates the complex of Ifnar1 + Ifnar2.
* The complex of Ifnar1 + Ifnar2 activates Stat2.
* The complex of Ifnar1 + Ifnar2 binds Jak1 and Tyk2.
* Stat2 binds Stat1.
* Stat1 binds Stat2.
* Irf9 binds the complex of Stat1 + Stat2.
* The complex of Stat1 + Stat2 induces expression of Eif2ak2, Mx1/126513583 [MX] and Isg15.
* Jag1 activates Notch1/Notch3/Notch4.
* Rfng/Lfng/Mfng inhibits Notch1/Notch3/Notch4.
* The complex of Nfx1 + Psen1 indirectly induces expression of Notch1/Notch3/Notch4.
* The complex of Notch1/Notch3/Notch4 + Rbpj group (Rbpj, Rbpjl, 126494425 [RBPSUH], 126506734 [RBPSUH], 126511604 [RBPSUH]) induces expression of Hes1 group (Hes1, Hes2, Hes7, Hes6, Hes3, Hes5) and Hey2/Heyl/Hey1.

Genes
* Wnt2 (126503982): protein Wnt-2 [K00182]
* Wnt2b (126510816): protein Wnt-2b [K00182]
* Wnt3 (126487538): proto-oncogene Wnt-3 [K00312]
* Wnt3a (126514700): protein Wnt-3a [K00312]
* Wnt4 (126509605): protein Wnt-4 [K00408]
* Wnt5b (126505539): protein Wnt-5b [K00444]
* Wnt5a (126511209): protein Wnt-5a isoform X1 [K00444]
* Wnt6 (126492951): protein Wnt-6 isoform X1 [K00445]
* Wnt7b (126493858): protein Wnt-7b [K00572]
* Wnt7a (126512517): protein Wnt-7a isoform X1 [K00572]
* Wnt8a (126497048): protein Wnt-8a [K00714]
* Wnt8b (126503820): protein Wnt-8b isoform X1 [K00714]
* Pkm (126507458): pyruvate kinase PKM isoform X1 [K00873; EC 2.7.1.40]
* Pik3ca (126499173): phosphatidylinositol 4,5-bisphosphate 3-kinase catalytic subunit alpha isoform [K00922; EC 2.7.1.153]
* Pik3cb (126499912): phosphatidylinositol 4,5-bisphosphate 3-kinase catalytic subunit beta isoform isoform X1 [K00922; EC 2.7.1.153]
* Pik3cd (126508229): phosphatidylinositol 4,5-bisphosphate 3-kinase catalytic subunit delta isoform isoform X1 [K00922; EC 2.7.1.153]
* Wnt9b (126487563): protein Wnt-9b [K01064]
* Wnt9a (126514702): protein Wnt-9a isoform X1 [K01064]
* Wnt10a (126492946): protein Wnt-10a [K01357]
* Wnt10b (126493760): protein Wnt-10b [K01357]
* Wnt11 (126508999): protein Wnt-11 isoform X1 [K01384]
* Wnt16 (126503971): protein Wnt-16 [K01558]
* Apc2 (126489265): adenomatous polyposis coli protein 2 [K02085]
* Apc (126497105): adenomatous polyposis coli protein isoform X1 [K02085]
* Cdk4 (126514774): cyclin-dependent kinase 4 [K02089; EC 2.7.11.22]
* Cdk6 (126493144): cyclin-dependent kinase 6 isoform X1 [K02091; EC 2.7.11.22]
* Ctnnb1 (126501053): catenin beta-1 [K02105]
* Atp6v1h (126515563): V-type proton ATPase subunit H isoform X1 [K02144]
* Atp6v1a (126505670): V-type proton ATPase catalytic subunit A [K02145; EC 7.1.2.2]
* Atp6v0d1 (126502654): V-type proton ATPase subunit d 1 [K02146]
* Atp6v0d2 (126516099): V-type proton ATPase subunit d 2 [K02146]
* Atp6v1b2 (126491323): V-type proton ATPase subunit B, brain isoform [K02147]
* Atp6v1b1 (126515605): V-type proton ATPase subunit B, kidney isoform [K02147]
* Atp6v1c2 (126501336): V-type proton ATPase subunit C 2 isoform X1 [K02148]
* Atp6v1c1 (126513479): V-type proton ATPase subunit C 1 [K02148]
* Atp6v1d (126511364): V-type proton ATPase subunit D [K02149]
* Atp6v1e2 (126504134): V-type proton ATPase subunit E 2 [K02150]
* Atp6v1e1 (126514824): V-type proton ATPase subunit E 1 [K02150]
* Atp6v1f (126501175): V-type proton ATPase subunit F [K02151]
* 126512998: V-type proton ATPase subunit F-like [K02151]
* Atp6v1g1 (126488378): V-type proton ATPase subunit G 1 [K02152]
* Atp6v1g2 (126494882): V-type proton ATPase subunit G 2 isoform X1 [K02152]
* Atp6v1g3 (126507332): V-type proton ATPase subunit G 3 [K02152]
* Atp6v0e2 (126487200): V-type proton ATPase subunit e 2 [K02153]
* Atp6v0e1 (126496903): V-type proton ATPase subunit e 1 isoform X1 [K02153]
* Tcirg1 (126498188): V-type proton ATPase 116 kDa subunit a 3 [K02154]
* Atp6v0a2 (126504303): V-type proton ATPase 116 kDa subunit a 2 isoform X1 [K02154]
* Atp6v0a4 (126505211): V-type proton ATPase 116 kDa subunit a 4 [K02154]
* Atp6v0a1 (126510301): V-type proton ATPase 116 kDa subunit a 1 isoform X1 [K02154]
* Atp6v0c (126497885): V-type proton ATPase 16 kDa proteolipid subunit c [K02155]
* Axin1 (126496629): axin-1 isoform X1 [K02157]
* Bad (126498361): Bcl-2-antagonist of cell death [K02158]
* Bax (126488161): apoptosis regulator BAX [K02159]
* 126495899: caspase-3-like isoform X1 [K02187; EC 3.4.22.56]
* Casp3 (126504830): caspase-3 isoform X1 [K02187; EC 3.4.22.56]
* Cdk2 (126492001): cyclin-dependent kinase 2 isoform X1 [K02206; EC 2.7.11.22]
* Fzd2 (126510159): frizzled-2 [K02235]
* Fzd3 (126507672): frizzled-3 isoform X1 [K02329]
* Dvl1 (126493180): segment polarity protein dishevelled homolog DVL-1 isoform X1 [K02353]
* Dvl3 (126504214): segment polarity protein dishevelled homolog DVL-3 isoform X1 [K02353]
* Dvl2 (126513896): segment polarity protein dishevelled homolog DVL-2 isoform X1 [K02353]
* Fzd4 (126491515): frizzled-4 [K02354]
* Fadd (126498470): FAS-associated death domain protein [K02373]
* 126505976: FAS-associated death domain protein [K02373]
* Fzd8 (126488535): frizzled-8 [K02375]
* Fzd5 (126508774): frizzled-5 [K02375]
* Fzd6 (126514250): frizzled-6 [K02376]
* Fzd1 (126500079): frizzled-1 [K02432]
* Fzd7 (126511831): frizzled-7 [K02432]
* Nfkb1 (126502367): nuclear factor NF-kappa-B p105 subunit [K02580]
* Notch1 (126509274): Notch 1 [K02599]
* Tcf7 (126510979): transcription factor 7 isoform X1 [K02620]
* Pik3r2 (126491758): phosphatidylinositol 3-kinase regulatory subunit beta [K02649]
* Pik3r3 (126494148): phosphatidylinositol 3-kinase regulatory subunit gamma [K02649]
* Pik3r1 (126512534): phosphatidylinositol 3-kinase regulatory subunit alpha isoform X1 [K02649]
* Hras (126498807): GTPase HRas [K02833]
* Fzd9 (126492722): frizzled-9 [K02842]
* Fzd10 (126504353): frizzled-10 [K02842]
* Psmc1 (126507236): 26S proteasome regulatory subunit T2 [K03062]
* Gsk3b (126505874): glycogen synthase kinase-3 beta [K03083; EC 2.7.11.26]
* Sos2 (126508440): son of sevenless [K03099]
* Sos1 (126514526): son of sevenless [K03099]
* Tbp (126497562): TATA-box-binding protein [K03120]
* Tbpl2 (126500201): TATA box-binding protein-like 2 [K03120]
* Tbpl1 (126511966): TATA box-binding protein-like 1 [K03120]
* Tnf (126494877): tumor necrosis factor [K03156]
* Tnfrsf1a (126514827): tumor necrosis factor receptor superfamily member 1A [K03158]
* Tradd (126502907): tumor necrosis factor receptor type 1-associated DEATH domain protein [K03171]
* Traf3 (126509072): TNF receptor-associated factor 3 [K03174]
* Wnt1 (126493761): proto-oncogene Wnt-1 [K03209]
* 126494768: serine/threonine-protein phosphatase 2A regulatory subunit A [K03456]
* Ppp2r1b (126510088): serine/threonine-protein phosphatase 2A regulatory subunit A [K03456]
* Atp6v0b (126513167): V-type proton ATPase 21 kDa proteolipid subunit c'' [K03661]
* Atp6ap1 (126490265): V-type proton ATPase subunit S1 [K03662]
* Vwf (126514861): von Willebrand factor [K03900]
* Pard3 (126504718): partitioning defective 3 homolog isoform X1 [K04237]
* Ptger4 (126499668): prostaglandin E receptor 4 [K04261]
* Prkaca (126487741): cAMP-dependent protein kinase catalytic subunit alpha [K04345; EC 2.7.11.11]
* Prkacb (126512376): cAMP-dependent protein kinase catalytic subunit beta isoform X1 [K04345; EC 2.7.11.11]
* 126512697: cAMP-dependent protein kinase catalytic subunit alpha-like [K04345; EC 2.7.11.11]
* Ppp2r2a (126488391): serine/threonine-protein phosphatase 2A regulatory subunit B [K04354]
* Ppp2r2d (126498301): serine/threonine-protein phosphatase 2A regulatory subunit B [K04354]
* Ppp2r2c (126500734): serine/threonine-protein phosphatase 2A regulatory subunit B [K04354]
* 126503888: serine/threonine-protein phosphatase 2A regulatory subunit B [K04354]
* Ppp2r2b (126514495): serine/threonine-protein phosphatase 2A regulatory subunit B [K04354]
* Egf (126509286): LOW QUALITY PROTEIN: pro-epidermal growth factor [K04357]
* Egfr (126500934): epidermal growth factor receptor isoform X1 [K04361; EC 2.7.10.1]
* Grb2 (126500407): growth factor receptor-bound protein 2 [K04364]
* Raf1 (126505550): RAF proto-oncogene serine/threonine-protein kinase isoform X1 [K04366; EC 2.7.11.1]
* Map2k1 (126507499): dual specificity mitogen-activated protein kinase kinase 1 isoform X1 [K04368; EC 2.7.12.2]
* Map2k2 (126489299): dual specificity mitogen-activated protein kinase kinase 2 isoform X1 [K04369; EC 2.7.12.2]
* Mapk1 (126489023): mitogen-activated protein kinase 1 [K04371; EC 2.7.11.24]
* Mapk3 (126515955): mitogen-activated protein kinase 3 [K04371; EC 2.7.11.24]
* Ppp2cb (126504430): serine/threonine-protein phosphatase 2A catalytic subunit beta isoform [K04382; EC 3.1.3.16]
* Ppp2ca (126510980): serine/threonine-protein phosphatase 2A catalytic subunit alpha isoform [K04382; EC 3.1.3.16]
* Axin2 (126514995): axin-2 [K04385]
* Faslg (126511310): tumor necrosis factor ligand superfamily member 6 [K04389]
* Fas (126511231): tumor necrosis factor receptor superfamily member 6 [K04390]
* Cdc42 (126508149): cell division control protein 42 homolog isoform X1 [K04393]
* Casp8 (126511842): caspase-8 isoform X1 [K04398; EC 3.4.22.61]
* Tp53 (126513928): cellular tumor antigen p53 isoform X1 [K04451]
* Akt2 (126492538): RAC-beta serine/threonine-protein kinase [K04456; EC 2.7.11.1]
* Akt3 (126502126): RAC-gamma serine/threonine-protein kinase isoform X1 [K04456; EC 2.7.11.1]
* Akt1 (126509082): RAC-alpha serine/threonine-protein kinase [K04456; EC 2.7.11.1]
* Chuk (126504083): inhibitor of nuclear factor kappa-B kinase subunit alpha [K04467; EC 2.7.11.10]
* Tcf7l1 (126493279): transcription factor 7-like 1 isoform X1 [K04490]
* Tcf7l2 (126505923): transcription factor 7-like 2 isoform X1 [K04491]
* 126492110: histone acetyltransferase p300 [K04498; EC 2.3.1.48]
* Crebbp (126492263): CREB-binding protein isoform X1 [K04498; EC 2.3.1.48]
* Ccnd1 (126498427): G1/S-specific cyclin-D1 [K04503]
* Psen1 (126515147): presenilin-1 [K04505; EC 3.4.23.-]
* 126508019: guanine nucleotide-binding protein G(s) subunit alpha [K04632]
* 126508023: guanine nucleotide-binding protein G(s) subunit alpha [K04632]
* Thbs3 (126486503): thrombospondin-3 isoform X1 [K04659]
* Comp (126491810): cartilage oligomeric matrix protein isoform X1 [K04659]
* Thbs2 (126497828): thrombospondin-2 [K04659]
* Thbs4 (126508580): thrombospondin-4 [K04659]
* Rbl1 (126507087): retinoblastoma-like protein 1 [K04681]
* Rps6kb1 (126486986): ribosomal protein S6 kinase beta-1 isoform X1 [K04688; EC 2.7.11.1]
* Rps6kb2 (126498514): ribosomal protein S6 kinase beta-2 isoform X1 [K04688; EC 2.7.11.1]
* Irf9 (126490906): interferon regulatory factor 9 isoform X1 [K04693]
* Atm (126486910): serine-protein kinase ATM isoform X1 [K04728; EC 2.7.11.1]
* Rela (126498562): transcription factor p65 isoform X1 [K04735]
* Pdgfrb (126511093): platelet-derived growth factor receptor beta isoform X1 [K05089; EC 2.7.10.1]
* Ifnar1 (126515275): interferon alpha/beta receptor 1 isoform X1 [K05130]
* Ifnar2 (126515274): interferon alpha/beta receptor 2 isoform X1 [K05131]
* Tlr3 (126504822): toll-like receptor 3 [K05401]
* Tbk1 (126515694): serine/threonine-protein kinase TBK1 [K05410; EC 2.7.11.10]
* Irf3 (126488203): interferon regulatory factor 3 isoform X1 [K05411]
* 126510709: interferon alpha-12-like [K05414]
* 126510710: interferon alpha-12-like [K05414]
* 126510711: interferon alpha-12-like [K05414]
* 126510712: interferon alpha-12-like [K05414]
* 126510718: interferon alpha-12-like [K05414]
* 126510725: interferon alpha-1-like [K05414]
* 126510729: interferon alpha-1-like [K05414]
* 126510739: interferon alpha-12-like [K05414]
* 126510740: interferon alpha-12-like [K05414]
* Ifnb1 (126510741): interferon beta [K05415]
* Vegfa (126488914): vascular endothelial growth factor A isoform X1 [K05448]
* Magi1 (126512509): atrophin-1 interacting protein 3 (BAI1-associated protein 1) [K05631]
* Lamc1 (126497358): laminin, gamma 1 [K05635]
* Lamb1 (126488652): laminin, beta 1 [K05636]
* Lama2 (126499054): laminin, alpha 1/2 [K05637]
* Lama1 (126516043): laminin, alpha 1/2 [K05637]
* Fn1 (126508782): fibronectin [K05717]
* Itgb1 (126488541): integrin beta-1 [K05719]
* Ptk2 (126503359): focal adhesion kinase 1 isoform X1 [K05725; EC 2.7.10.2]
* Pxn (126511626): paxillin isoform X1 [K05760]
* Ticam1 (126490323): toll-like receptor adapter molecule 1 [K05842]
* Creb1 (126508777): cyclic AMP-responsive element-binding protein 1 isoform X1 [K05870]
* Rfng (126500390): beta-1,3-N-acetylglucosaminyltransferase radical fringe isoform X1 [K05948; EC 2.4.1.222]
* Lfng (126514322): beta-1,3-N-acetylglucosaminyltransferase lunatic fringe isoform X1 [K05948; EC 2.4.1.222]
* Mfng (126515816): beta-1,3-N-acetylglucosaminyltransferase manic fringe [K05948; EC 2.4.1.222]
* Jag1 (126494518): jagged-1 [K06052]
* 126494425: recombining binding protein suppressor of hairless-like [K06053]
* Rbpj (126506542): recombining binding protein suppressor of hairless isoform X1 [K06053]
* 126506734: recombining binding protein suppressor of hairless-like [K06053]
* Rbpjl (126507023): recombining binding protein suppressor of hairless-like protein [K06053]
* 126511604: LOW QUALITY PROTEIN: recombining binding protein suppressor of hairless-like [K06053]
* Hes1 (126512263): transcription factor HES-1 [K06054]
* Hes5 (126508267): transcription factor HES-5 [K06055]
* Hdac2 (126499016): histone deacetylase 2 [K06067; EC 3.5.1.98]
* Hdac1 (126507378): histone deacetylase 1 isoform X1 [K06067; EC 3.5.1.98]
* 126513557: histone deacetylase 1-like [K06067; EC 3.5.1.98]
* Prkci (126492706): protein kinase C iota type [K06069; EC 2.7.11.13]
* Crb3 (126490393): crumbs 3 [K06090]
* Pals1 (126511448): MAGUK p55 subfamily member 5 [K06091]
* Patj (126498098): InaD-like protein [K06092]
* Pard6b (126487410): LOW QUALITY PROTEIN: partitioning defective 6 homolog beta [K06093]
* Pard6a (126502444): partitioning defective 6 homolog alpha isoform X1 [K06093]
* Pard6g (126515399): partitioning defective 6 homolog gamma isoform X1 [K06093]
* Llgl2 (126500371): LLGL scribble cell polarity complex component 2 [K06094]
* Llgl1 (126514659): lethal(2) giant larvae protein homolog 1 [K06094]
* Col1a2 (126489505): collagen type I alpha [K06236]
* Col1a1 (126510326): collagen type I alpha [K06236]
* Col4a5 (126489633): collagen type IV alpha [K06237]
* Col4a6 (126489658): collagen type IV alpha [K06237]
* Col4a2 (126498449): collagen type IV alpha [K06237]
* Col4a1 (126498451): collagen type IV alpha [K06237]
* Col4a3 (126512942): collagen type IV alpha [K06237]
* Col4a4 (126512972): collagen type IV alpha [K06237]
* Col6a2 (126499366): collagen type VI alpha [K06238]
* Col6a6 (126499887): collagen type VI alpha [K06238]
* Col6a5 (126499891): collagen type VI alpha [K06238]
* 126499892: collagen type VI alpha [K06238]
* Col6a1 (126500754): collagen type VI alpha [K06238]
* Col6a3 (126514251): collagen type VI alpha [K06238]
* Lama5 (126508096): laminin, alpha 3/5 [K06240]
* Lama3 (126512772): laminin, alpha 3/5 [K06240]
* Lama4 (126499033): laminin, alpha 4 [K06241]
* Lamb2 (126499875): laminin, beta 2 [K06243]
* Lamb3 (126505403): laminin, beta 3 [K06244]
* Lamc2 (126497360): laminin, gamma 2 [K06246]
* Lamc3 (126509447): laminin, gamma 3 [K06247]
* Chad (126510500): chondroadherin [K06248]
* Reln (126500075): reelin [K06249; EC 3.4.21.-]
* Spp1 (126509745): secreted phosphoprotein 1 [K06250]
* Vtn (126492385): vitronectin [K06251]
* Tnc (126488361): tenascin [K06252]
* Tnxb (126495189): tenascin [K06252]
* Tnr (126497212): tenascin [K06252]
* Tnn (126497412): tenascin [K06252]
* Ibsp (126509731): integrin binding sialoprotein [K06253]
* Itga2b (126510551): integrin alpha 2B [K06476]
* Itga1 (126507956): integrin alpha 1 [K06480]
* Itga2 (126507958): integrin alpha 2 [K06481]
* Itga3 (126510377): integrin alpha 3 [K06482]
* Itga4 (126487664): integrin alpha 4 [K06483]
* Itga5 (126491193): integrin alpha 5 [K06484]
* Itga6 (126489011): integrin alpha 6 [K06485]
* Itgav (126487714): integrin alpha-V isoform X1 [K06487]
* Itgb3 (126487550): integrin beta-3 isoform X1 [K06493]
* Itgb4 (126500412): integrin beta 4 [K06525]
* Itga7 (126492004): integrin alpha 7 [K06583]
* Itga8 (126506755): integrin alpha 8 [K06584]
* Itga9 (126501107): integrin alpha 9 [K06585]
* Itga10 (126490089): integrin alpha 10 [K06586]
* Itga11 (126507509): integrin alpha 11 [K06587]
* Itgb5 (126512191): integrin beta-5 isoform X1 [K06588]
* Itgb6 (126489334): integrin beta 6 [K06589]
* Itgb7 (126493610): integrin beta 7 [K06590]
* Itgb8 (126487815): integrin beta 8 [K06591]
* Cdkn1b (126489198): cyclin-dependent kinase inhibitor 1B [K06624]
* Cdkn1a (126502125): cyclin-dependent kinase inhibitor 1A [K06625]
* Ccne1 (126489924): G1/S-specific cyclin-E1 [K06626]
* Ccne2 (126515997): G1/S-specific cyclin-E1 [K06626]
* Atr (126510625): serine/threonine-protein kinase ATR isoform X1 [K06640; EC 2.7.11.1]
* Mdm2 (126515657): E3 ubiquitin-protein ligase Mdm2 isoform X1 [K06643; EC 2.3.2.27]
* 126494243: patr class I histocompatibility antigen, CH28 alpha chain-like [K06751]
* 126494244: class I histocompatibility antigen, B alpha chain-like [K06751]
* 126494248: patr class I histocompatibility antigen, A-126 alpha chain-like [K06751]
* 126494250: class I histocompatibility antigen, Gogo-B*0102 alpha chain-like [K06751]
* 126494251: saoe class I histocompatibility antigen, A alpha chain-like [K06751]
* 126494252: saoe class I histocompatibility antigen, A alpha chain-like [K06751]
* 126494272: H-2 class I histocompatibility antigen, Q10 alpha chain-like isoform X1 [K06751]
* 126494405: H-2 class I histocompatibility antigen, D-37 alpha chain-like isoform X1 [K06751]
* 126494874: H-2 class I histocompatibility antigen, Q10 alpha chain-like isoform X1 [K06751]
* 126495552: H-2 class I histocompatibility antigen, Q10 alpha chain-like isoform X1 [K06751]
* 126495553: H-2 class I histocompatibility antigen, D-37 alpha chain-like [K06751]
* 126495556: H-2 class I histocompatibility antigen, D-37 alpha chain-like isoform X1 [K06751]
* 126495655: H-2 class I histocompatibility antigen, Q10 alpha chain-like isoform X1 [K06751]
* 126495669: patr class I histocompatibility antigen, A-2 alpha chain-like [K06751]
* 126495676: H-2 class I histocompatibility antigen, L-D alpha chain-like [K06751]
* 126495678: H-2 class I histocompatibility antigen, Q10 alpha chain-like [K06751]
* 126495861: RT1 class I histocompatibility antigen, AA alpha chain-like isoform X1 [K06751]
* 126495862: H-2 class I histocompatibility antigen, L-D alpha chain-like [K06751]
* 126495896: H-2 class I histocompatibility antigen, alpha chain-like isoform X1 [K06751]
* 126495897: H-2 class I histocompatibility antigen, Q10 alpha chain-like isoform X1 [K06751]
* 126496142: H-2 class I histocompatibility antigen, Q10 alpha chain-like [K06751]
* 126496283: H-2 class I histocompatibility antigen, alpha chain-like [K06751]
* 126499744: H-2 class I histocompatibility antigen, Q10 alpha chain-like [K06751]
* Foxo1 (126499179): forkhead box protein O1 [K07201]
* Mtor (126508140): serine/threonine-protein kinase mTOR [K07203; EC 2.7.11.1]
* 126494804: eukaryotic translation initiation factor 4E binding protein 1 [K07205]
* Eif4ebp1 (126504454): eukaryotic translation initiation factor 4E binding protein 1 [K07205]
* Tsc1 (126509247): tuberous sclerosis 1 [K07206]
* Tsc2 (126498654): tuberous sclerosis 2 [K07207]
* Rheb (126489429): Ras homolog enriched in brain [K07208]
* Ikbkb (126504411): inhibitor of nuclear factor kappa-B kinase subunit beta [K07209; EC 2.7.11.10]
* Ikbkg (126490256): inhibitor of nuclear factor kappa-B kinase subunit gamma [K07210]
* Ikbke (126504983): inhibitor of nuclear factor kappa-B kinase subunit epsilon [K07211; EC 2.7.11.10]
* Kras (126515221): GTPase KRas isoform X1 [K07827]
* Nras (126510868): GTPase NRas [K07828]
* Col9a1 (126496959): collagen type IX alpha [K08131]
* Col9a3 (126508064): collagen type IX alpha [K08131]
* Col9a2 (126513123): collagen type IX alpha [K08131]
* Csnk1a1 (126511127): casein kinase I isoform X1 [K08957; EC 2.7.11.1]
* Creb5 (126509567): cyclic AMP-responsive element-binding protein 5 isoform X1 [K09047]
* Creb3l4 (126486506): cyclic AMP-responsive element-binding protein 3-like protein 4 isoform X1 [K09048]
* Creb3l3 (126489302): cyclic AMP-responsive element-binding protein 3-like protein 3 [K09048]
* Creb3l1 (126489793): cyclic AMP-responsive element-binding protein 3-like protein 1 isoform X1 [K09048]
* Creb3l2 (126505257): cyclic AMP-responsive element-binding protein 3-like protein 2 isoform X1 [K09048]
* Creb3 (126509830): cyclic AMP-responsive element-binding protein 3 [K09048]
* Hes2 (126508183): transcription factor HES-2 [K09087]
* Hes7 (126514031): transcription factor HES-7 isoform X1 [K09087]
* Hes6 (126514297): transcription cofactor HES-6 isoform X1 [K09087]
* Hes3 (126508182): transcription factor HES-3 [K09088]
* Hey2 (126499138): hairy/enhancer-of-split related with YRPW motif protein 2 [K09091]
* Heyl (126513180): hairy/enhancer-of-split related with YRPW motif-like protein isoform X1 [K09091]
* Hey1 (126513360): hairy/enhancer-of-split related with YRPW motif protein 1 [K09091]
* Irf1 (126510958): interferon regulatory factor 1 [K09444]
* Ccnd2 (126488490): G1/S-specific cyclin-D2 [K10151]
* Ccnd3 (126488908): G1/S-specific cyclin-D3 [K10152]
* 126510104: tubulin gamma-2 chain isoform X1 [K10389]
* Ube3a (126500339): ubiquitin-protein ligase E3A isoform X1 [K10587; EC 2.3.2.26]
* Ubr4 (126507731): E3 ubiquitin-protein ligase UBR4 [K10691; EC 2.3.2.27]
* 126501204: LOW QUALITY PROTEIN: telomerase reverse transcriptase-like [K11126; EC 2.7.7.49]
* Tert (126503832): telomerase reverse transcriptase isoform X1 [K11126; EC 2.7.7.49]
* Jak1 (126497894): tyrosine-protein kinase JAK1 [K11217; EC 2.7.10.2]
* Tyk2 (126490527): non-receptor tyrosine-protein kinase TYK2 isoform X1 [K11219; EC 2.7.10.2]
* Stat1 (126511873): signal transducer and activator of transcription 1-alpha/beta [K11220]
* Stat2 (126491990): signal transducer and activator of transcription 2 [K11221]
* Tada3 (126505430): transcriptional adapter 3 [K11315]
* Ppp2r3b (126499103): serine/threonine-protein phosphatase 2A regulatory subunit B'' [K11583]
* Ppp2r3c (126499586): serine/threonine-protein phosphatase 2A regulatory subunit B'' [K11583]
* Ppp2r3a (126499896): serine/threonine-protein phosphatase 2A regulatory subunit B'' [K11583]
* Ppp2r5d (126488915): serine/threonine-protein phosphatase 2A regulatory subunit B' [K11584]
* Ppp2r5b (126498239): serine/threonine-protein phosphatase 2A regulatory subunit B' [K11584]
* Ppp2r5a (126505320): serine/threonine-protein phosphatase 2A regulatory subunit B' [K11584]
* Ppp2r5e (126508396): serine/threonine-protein phosphatase 2A regulatory subunit B' [K11584]
* Ppp2r5c (126509046): serine/threonine-protein phosphatase 2A regulatory subunit B' [K11584]
* Chd4 (126514839): chromodomain-helicase-DNA-binding protein 4 [K11643; EC 5.6.2.-]
* Ptgs2 (126514187): prostaglandin G/H synthase 2 [K11987; EC 1.14.99.1]
* Dlg2 (126508931): discs large protein 2 [K12075]
* Dlg1 (126512159): disks large protein 1 [K12076]
* Isg15 (126493205): ubiquitin cross-reactive protein [K12159]
* Nfx1 (126509800): transcriptional repressor NF-X1 [K12236]
* Bcap31 (126490275): B-cell receptor-associated protein 31 [K14009]
* Bak1 (126499837): Bcl-2 homologous antagonist/killer [K14021]
* Mx1 (126513581): interferon-induced GTP-binding protein Mx1 [K14754]
* 126513583: interferon-induced GTP-binding protein Mx1-like [K14754]
* Scrib (126503406): protein scribble [K16175]
* Eif2ak2 (126514559): interferon-induced, double-stranded RNA-activated protein kinase [K16195; EC 2.7.11.1]
* Rbl2 (126502722): retinoblastoma-like protein 2 [K16332]
* Thbs1 (126496529): thrombospondin-1 [K16857]
* E2f1 (126506895): transcription factor E2F1 [K17454]
* Prkcz (126508139): protein kinase C zeta type isoform X1 [K18952; EC 2.7.11.13]
* Col2a1 (126492844): collagen type II alpha [K19719]
* Notch3 (126504072): Notch 3 [K20995]
* Notch4 (126495198): Notch 4 [K20996]
* Dlg3 (126487038): discs large protein 3 [K21098]

Name of this pathway: Human papillomavirus infection - Alexandromys fortis (reed vole)
KEGG pathway mfot05165
Class: Human Diseases > Infectious disease: viral
